Coenzyme A biosynthesis in Photobacterium andalusiense

Class: Cofactor biosynthesis. Proteins placed by automatic annotation (unreviewed entries).

Sub-pathway: CoA from (R)-pantothenate
Step 1 of 5: pantothenate kinase (EC 2.7.1.33). Genes: coaX (PAND9192_03998, A0A1Y6MTB4)
  (R)-pantothenate + ATP = (R)-4'-phosphopantothenate + ADP + H(+) [RHEA:16373]
Step 3 of 5: phosphopantothenoylcysteine decarboxylase (EC 4.1.1.36); phosphopantothenate--cysteine ligase (CTP) (EC 6.3.2.5). Genes: coaBC (PAND9192_02918, A0A1Y6MKU7)
  N-[(R)-4-phosphopantothenoyl]-L-cysteine + H(+) = (R)-4'-phosphopantetheine + CO2 [RHEA:16793]
  (R)-4'-phosphopantothenate + L-cysteine + CTP = N-[(R)-4-phosphopantothenoyl]-L-cysteine + CMP + diphosphate + H(+) [RHEA:19397]
Step 4 of 5: pantetheine-phosphate adenylyltransferase (EC 2.7.7.3). Genes: coaD (PAND9192_02925, A0A1Y6MKE2)
  (R)-4'-phosphopantetheine + ATP + H(+) = 3'-dephospho-CoA + diphosphate [RHEA:19801]
Step 5 of 5: dephospho-CoA kinase (EC 2.7.1.24). Genes: coaE (PAND9192_02712, A0A1Y6MMQ9)
  3'-dephospho-CoA + ATP = ADP + CoA + H(+) [RHEA:18245]
